AGORA2 Micrococcus luteus 1058 MLUT: CoA synthesis
Organism: Micrococcus luteus 1058 MLUT
10 reactions and 8 genes.
Reactions are grouped by the subsystem they have in other AGORA2 strains.

reaction | equation | compartment | EC | gene rule | PMID
ACPS1: acyl-carrier protein synthase | apoprotein + CoA => acyl carrier protein + H+ + adenosine 3,5-bismonophosphate(4-) | cytoplasm | 2.7.8.7 | Micrococcus_luteus_1058_MLUT__.RAST.CDS.362 | -
MOHMT: 3-methyl-2-oxobutanoate hydroxymethyltransferase | 3-methyl-2-oxobutanoate + H2O + 5,10-Methylenetetrahydrofolate => 2-Dehydropantoate + 5,6,7,8-Tetrahydrofolate | cytoplasm | 2.1.2.11 | Micrococcus_luteus_1058_MLUT__.RAST.CDS.945 | -
DPRr: 2 dehydropantoate 2 reductase | 2-Dehydropantoate + H+ + NADPH <=> NADP+ + (R)-Pantoate | cytoplasm | 1.1.1.169 | Micrococcus_luteus_1058_MLUT__.RAST.CDS.2226 | -
PANTS: pantothenate synthase | beta-alanine + ATP + (R)-Pantoate => AMP + H+ + (R)-Pantothenate + Diphosphate | cytoplasm | 6.3.2.1 | Micrococcus_luteus_1058_MLUT__.RAST.CDS.701 | -
PNTK: Pantothenate Kinase | ATP + (R)-Pantothenate => D-4-Phosphopantothenate + ADP + H+ | cytoplasm | 2.7.1.33 | Micrococcus_luteus_1058_MLUT__.RAST.CDS.357 | -
PPNCL3: Phosphopantothenate-Cysteine Ligase | D-4-Phosphopantothenate + ATP + L-cysteine => N-((R)-4-Phosphopantothenoyl)-L-cysteine + AMP + H+ + Diphosphate | cytoplasm | 6.3.2.-, 6.3.2.5 | Micrococcus_luteus_1058_MLUT__.RAST.CDS.2274 | -
PPCDC: Phosphopantothenoylcysteine Decarboxylase | N-((R)-4-Phosphopantothenoyl)-L-cysteine + H+ => CO2 + Pantetheine 4-phosphate | cytoplasm | 4.1.1.36 | Micrococcus_luteus_1058_MLUT__.RAST.CDS.2274 and Micrococcus_luteus_1058_MLUT__.RAST.CDS.2274 | -
PTPAT: Phosphopantetheine Adenylyltransferase (Ec 2.7.7.3) | ATP + H+ + Pantetheine 4-phosphate => Dephospho-CoA + Diphosphate | cytoplasm | - | Micrococcus_luteus_1058_MLUT__.RAST.CDS.309 | -
DPCOAK: Dephospho Coenzyme A Kinase | ATP + Dephospho-CoA => ADP + CoA + H+ | cytoplasm | 2.7.1.24 | Micrococcus_luteus_1058_MLUT__.RAST.CDS.1778 | -
r0671: (R)-4-Phosphopantothenate:L-Cysteine Ligase Ec:6.3.2.5 | D-4-Phosphopantothenate + CTP + L-cysteine => N-((R)-4-Phosphopantothenoyl)-L-cysteine + CMP + H+ + Diphosphate | cytoplasm | 6.3.2.5 | Micrococcus_luteus_1058_MLUT__.RAST.CDS.2274 | -